Organism: Rothia nasimurium. Proteins placed by automatic annotation (unreviewed entries).

Sub-pathway: S-adenosyl-L-methionine from L-methionine
Step 1 of 1: methionine adenosyltransferase (EC 2.5.1.6). Genes: metK (A7979_00425, A0A1Y1RRJ3)
  L-methionine + ATP + H2O = S-adenosyl-L-methionine + phosphate + diphosphate [RHEA:21080]

Pathway: S-adenosyl-L-methionine biosynthesis (amino-acid biosynthesis) in Rothia nasimurium.
